A KEGG organism pathway
Organism: Clostridium drakei (Prokaryotes > Bacteria > Clostridia > Clostridium)
The steps and any description are KEGG's general ones. This genome's genes are matched to them by orthology.

Reaction sequence 1:
(1) L-Glutamine => Carbamoyl phosphate. 2 ATP + L-Glutamine + HCO3- + H2O <=> 2 ADP + Orthophosphate + L-Glutamate + Carbamoyl phosphate (R00575, EC 6.3.5.5). Catalysed by carbamoyl-phosphate synthase large subunit: B9W14_21710, B9W14_14265; carbamoyl-phosphate synthase small subunit: B9W14_21715, B9W14_14270.
(2) Carbamoyl phosphate => N-Carbamoyl-L-aspartate. Carbamoyl phosphate + L-Aspartate <=> Orthophosphate + N-Carbamoyl-L-aspartate (R01397, EC 2.1.3.2). Catalysed by aspartate carbamoyltransferase catalytic subunit: B9W14_21750; aspartate carbamoyltransferase regulatory subunit: B9W14_21745.
(3) N-Carbamoyl-L-aspartate <=> (S)-Dihydroorotate. (S)-Dihydroorotate + H2O <=> N-Carbamoyl-L-aspartate (R01993, EC 3.5.2.3). Catalysed by dihydroorotase: B9W14_21740, B9W14_20625.
(4) (S)-Dihydroorotate <=> Orotate. (S)-Dihydroorotate + NAD+ <=> Orotate + H+ + NADH (R01869, EC 1.3.1.14). Catalysed by dihydroorotate dehydrogenase electron transfer subunit: B9W14_21730, B9W14_21430; dihydroorotate dehydrogenase (NAD+) catalytic subunit: B9W14_21725.
(5) Orotate + 5-Phospho-alpha-D-ribose 1-diphosphate <=> Orotidine 5'-phosphate. Orotidine 5'-phosphate + Diphosphate <=> Orotate + 5-Phospho-alpha-D-ribose 1-diphosphate (R01870, EC 2.4.2.10). Catalysed by orotate phosphoribosyltransferase: B9W14_21720.
(6) Orotidine 5'-phosphate => UMP. Orotidine 5'-phosphate <=> UMP + CO2 (R00965, EC 4.1.1.23). Catalysed by orotidine-5'-phosphate decarboxylase: B9W14_21735.

Reaction sequence 2 (genes listed for only part of it):
(1) UDP => dUDP. dUDP + Thioredoxin disulfide + H2O <=> Thioredoxin + UDP (R02018, EC 1.17.4.1). Catalysed by ribonucleoside-diphosphate reductase alpha chain: B9W14_01475.
(2) dUDP <=> dUTP. Reaction R02331. No gene is listed for this step.
(3) dUTP => dUMP. dUTP + H2O <=> dUMP + Diphosphate (R02100, EC 3.6.1.23). Catalysed by dUTP diphosphatase: B9W14_05855.
(4) dUMP => dTMP. 5,10-Methylenetetrahydrofolate + dUMP + NADPH + H+ <=> Tetrahydrofolate + dTMP + NADP+ (R06613, EC 2.1.1.148). Catalysed by thymidylate synthase (FAD): B9W14_23720.
(5) dTMP => dTDP. ATP + dTMP <=> ADP + dTDP (R02094, EC 2.7.4.9). Catalysed by dTMP kinase: B9W14_24925.
(6) dTDP <=> dTTP. Reaction R02093. No gene is listed for this step.

Reaction sequence 3 (genes listed for only part of it):
(1) UMP <=> UDP. ATP + UMP <=> ADP + UDP (R00158, EC 2.7.4.22). Catalysed by uridylate kinase: B9W14_05600.
(2) UDP <=> UTP. Reaction R00156. No gene is listed for this step.
(3) UTP => CTP. ATP + UTP + Ammonia <=> ADP + Orthophosphate + CTP (R00571, EC 6.3.4.2). Catalysed by CTP synthase: B9W14_25410. Alternatively: ATP + UTP + L-Glutamine + H2O <=> ADP + Orthophosphate + CTP + L-Glutamate (R00573, EC 6.3.4.2). Catalysed by CTP synthase: B9W14_25410.
(4) CTP <=> CDP. Reaction R00570. No gene is listed for this step.

Further reactions:
  Uracil <=> 5,6-Dihydrouracil. 5,6-Dihydrouracil + NAD+ <=> Uracil + NADH + H+ (R00977, EC 1.3.1.1). Catalysed by dihydropyrimidine dehydrogenase (NAD+) subunit PreA: B9W14_07395.
  5,6-Dihydrouracil <=> 3-Ureidopropionate. 5,6-Dihydrouracil + H2O <=> 3-Ureidopropionate (R02269, EC 3.5.2.2). Catalysed by dihydropyrimidinase: B9W14_17330.
  Thymine <=> (R)-5,6-Dihydrothymine. (R)-5,6-Dihydrothymine + NAD+ <=> Thymine + NADH + H+ (R11026, EC 1.3.1.1). Catalysed by dihydropyrimidine dehydrogenase (NAD+) subunit PreA: B9W14_07395.
  (R)-5,6-Dihydrothymine <=> (R)-3-Ureidoisobutyrate. (R)-5,6-Dihydrothymine + H2O <=> (R)-3-Ureidoisobutyrate (R03055, EC 3.5.2.2). Catalysed by dihydropyrimidinase: B9W14_17330.
  Uracil => UMP. UMP + Diphosphate <=> Uracil + 5-Phospho-alpha-D-ribose 1-diphosphate (R00966, EC 2.4.2.9). Catalysed by uracil phosphoribosyltransferase: B9W14_25475; pyrimidine operon attenuation protein / uracil phosphoribosyltransferase: B9W14_04395.
  UMP => Uridine. UMP + H2O <=> Uridine + Orthophosphate (R00963, EC 3.1.3.5). Catalysed by 5'/3'-nucleotidase: B9W14_01685; 2',3'-cyclic-nucleotide 2'-phosphodiesterase / 3'-nucleotidase / 5'-nucleotidase: B9W14_01815.
  Uridine => UMP. ATP + Uridine <=> ADP + UMP (R00964, EC 2.7.1.48). Catalysed by uridine kinase: B9W14_00190, B9W14_05185.
  Uracil <=> Pseudouridine 5'-phosphate. Uracil + D-Ribose 5-phosphate <=> Pseudouridine 5'-phosphate + H2O (R01055, EC 4.2.1.70). Catalysed by pseudouridylate synthase: B9W14_19085.
  Uridine => UMP. UTP + Uridine <=> UDP + UMP (R00967). Catalysed by uridine kinase: B9W14_00190, B9W14_05185.
  Uridine => UMP. GTP + Uridine <=> GDP + UMP (R00968, EC 2.7.1.48). Catalysed by uridine kinase: B9W14_00190, B9W14_05185.
  Uridine => UMP. ITP + Uridine <=> IDP + UMP (R00970). Catalysed by uridine kinase: B9W14_00190, B9W14_05185.
  Uridine <=> Uracil. Uridine + Orthophosphate <=> Uracil + alpha-D-Ribose 1-phosphate (R01876, EC 2.4.2.2, 2.4.2.3). Catalysed by pyrimidine-nucleoside phosphorylase: deoA (B9W14_00650); uridine phosphorylase: B9W14_11485; purine/pyrimidine-nucleoside phosphorylase: B9W14_14235.
  Uridine => UMP. dGTP + Uridine <=> dGDP + UMP (R01880). Catalysed by uridine kinase: B9W14_00190, B9W14_05185.
  Uridine => UMP. dTTP + Uridine <=> dTDP + UMP (R02097). Catalysed by uridine kinase: B9W14_00190, B9W14_05185.
  Uridine => UMP. dCTP + Uridine <=> dCDP + UMP (R02327). Catalysed by uridine kinase: B9W14_00190, B9W14_05185.
  Uridine => UMP. dUTP + Uridine <=> dUDP + UMP (R02332). Catalysed by uridine kinase: B9W14_00190, B9W14_05185.
  dUMP => dUDP. ATP + dUMP <=> ADP + dUDP (R02098, EC 2.7.4.9). Catalysed by dTMP kinase: B9W14_24925.
  dUMP => Deoxyuridine. dUMP + H2O <=> Deoxyuridine + Orthophosphate (R02102, EC 3.1.3.5). Catalysed by 5'/3'-nucleotidase: B9W14_01685; 2',3'-cyclic-nucleotide 2'-phosphodiesterase / 3'-nucleotidase / 5'-nucleotidase: B9W14_01815.
  Deoxyuridine => dUMP. ATP + Deoxyuridine <=> ADP + dUMP (R02099, EC 2.7.1.21). Catalysed by thymidine kinase: B9W14_25430.
  Deoxyuridine <=> Uracil. Deoxyuridine + Orthophosphate <=> Uracil + 2-Deoxy-D-ribose 1-phosphate (R02484, EC 2.4.2.2, 2.4.2.3). Catalysed by pyrimidine-nucleoside phosphorylase: deoA; uridine phosphorylase: B9W14_11485.
  dTMP => Thymidine. dTMP + H2O <=> Thymidine + Orthophosphate (R01569, EC 3.1.3.5). Catalysed by 5'/3'-nucleotidase: B9W14_01685; 2',3'-cyclic-nucleotide 2'-phosphodiesterase / 3'-nucleotidase / 5'-nucleotidase: B9W14_01815.
  Thymidine => dTMP. ATP + Thymidine <=> ADP + dTMP (R01567, EC 2.7.1.21). Catalysed by thymidine kinase: B9W14_25430.
  Thymidine <=> Thymine + 2-Deoxy-D-ribose 1-phosphate. Thymidine + Orthophosphate <=> Thymine + 2-Deoxy-D-ribose 1-phosphate (R01570, EC 2.4.2.2). Catalysed by pyrimidine-nucleoside phosphorylase: deoA; purine/pyrimidine-nucleoside phosphorylase: B9W14_14235.
  dTTP => dTMP. dTTP + H2O <=> dTMP + Diphosphate (R11323, EC 3.6.1.-). Catalysed by nucleoside triphosphate pyrophosphatase: B9W14_20025.
  UTP => UMP. UTP + H2O <=> UMP + Diphosphate (R00662, EC 3.6.1.-). Catalysed by nucleoside triphosphate pyrophosphatase: B9W14_20025.
  UTP => dUTP. UTP + Formate <=> dUTP + CO2 + H2O (R11635, EC 1.1.98.6). Catalysed by ribonucleoside-triphosphate reductase (formate): B9W14_25125.
  CTP => CMP. CTP + H2O <=> CMP + Diphosphate (R00515, EC 3.6.1.-). Catalysed by nucleoside triphosphate pyrophosphatase: B9W14_20025.
  Cytosine <=> Cytidine. Cytidine + Orthophosphate <=> Cytosine + alpha-D-Ribose 1-phosphate (R02296, EC 2.4.2.2). Catalysed by pyrimidine-nucleoside phosphorylase: deoA; purine/pyrimidine-nucleoside phosphorylase: B9W14_14235.
  Cytidine => CMP. ATP + Cytidine <=> ADP + CMP (R00513, EC 2.7.1.48). Catalysed by uridine kinase: B9W14_00190, B9W14_05185.
  CMP => Cytidine. CMP + H2O <=> Cytidine + Orthophosphate (R00511, EC 3.1.3.5). Catalysed by 5'/3'-nucleotidase: B9W14_01685; 2',3'-cyclic-nucleotide 2'-phosphodiesterase / 3'-nucleotidase / 5'-nucleotidase: B9W14_01815.
  Cytidine => CMP. UTP + Cytidine <=> UDP + CMP (R00516). Catalysed by uridine kinase: B9W14_00190, B9W14_05185.
  CMP <=> CDP. ATP + CMP <=> ADP + CDP (R00512, EC 2.7.4.25). Catalysed by CMP/dCMP kinase: B9W14_12035.
  CDP => dCDP. dCDP + Thioredoxin disulfide + H2O <=> Thioredoxin + CDP (R02024, EC 1.17.4.1). Catalysed by ribonucleoside-diphosphate reductase alpha chain: B9W14_01475.
  dCMP => dUMP. dCMP + H2O <=> dUMP + Ammonia (R01663, EC 3.5.4.12). Catalysed by dCMP deaminase: B9W14_25480.
  dCMP => Deoxycytidine. dCMP + H2O <=> Deoxycytidine + Orthophosphate (R01664, EC 3.1.3.5). Catalysed by 5'/3'-nucleotidase: B9W14_01685; 2',3'-cyclic-nucleotide 2'-phosphodiesterase / 3'-nucleotidase / 5'-nucleotidase: B9W14_01815.
  dCMP <=> dCDP. ATP + dCMP <=> ADP + dCDP (R01665, EC 2.7.4.25). Catalysed by CMP/dCMP kinase: B9W14_12035.
  Deoxycytidine => Deoxyuridine. Deoxycytidine + H2O <=> Deoxyuridine + Ammonia (R02485, EC 3.5.4.5). Catalysed by cytidine deaminase: B9W14_00635.
  Cytidine => CMP. GTP + Cytidine <=> GDP + CMP (R00517, EC 2.7.1.48). Catalysed by uridine kinase: B9W14_00190, B9W14_05185.
  Cytidine => CMP. dATP + Cytidine <=> dADP + CMP (R01548). Catalysed by uridine kinase: B9W14_00190, B9W14_05185.
  Cytidine => Uridine. Cytidine + H2O <=> Uridine + Ammonia (R01878, EC 3.5.4.5). Catalysed by cytidine deaminase: B9W14_00635.
  Cytidine => CMP. dGTP + Cytidine <=> dGDP + CMP (R02091). Catalysed by uridine kinase: B9W14_00190, B9W14_05185.
  Cytidine => CMP. dCTP + Cytidine <=> dCDP + CMP (R02371). Catalysed by uridine kinase: B9W14_00190, B9W14_05185.
  Cytidine => CMP. dUTP + Cytidine <=> dUDP + CMP (R02372). Catalysed by uridine kinase: B9W14_00190, B9W14_05185.
  CTP => dCTP. CTP + Formate <=> dCTP + CO2 + H2O (R11636, EC 1.1.98.6). Catalysed by ribonucleoside-triphosphate reductase (formate): B9W14_25125.
  Pseudouridine => Pseudouridine 5'-phosphate. ATP + Pseudouridine <=> ADP + Pseudouridine 5'-phosphate (R03315, EC 2.7.1.83). Catalysed by pseudouridine kinase: B9W14_19090.
  2',3'-Cyclic UMP => 3'-UMP. 2',3'-Cyclic UMP + H2O <=> 3'-UMP (R03538, EC 3.1.4.16). Catalysed by 2',3'-cyclic-nucleotide 2'-phosphodiesterase / 3'-nucleotidase / 5'-nucleotidase: B9W14_01815.
  3'-UMP => Uridine. 3'-UMP + H2O <=> Uridine + Orthophosphate (R01877, EC 3.1.3.6). Catalysed by 5'/3'-nucleotidase: B9W14_01685; 2',3'-cyclic-nucleotide 2'-phosphodiesterase / 3'-nucleotidase / 5'-nucleotidase: B9W14_01815.
  2',3'-Cyclic CMP => 3'-CMP. 2',3'-Cyclic CMP + H2O <=> 3'-CMP (R03929, EC 3.1.4.16). Catalysed by 2',3'-cyclic-nucleotide 2'-phosphodiesterase / 3'-nucleotidase / 5'-nucleotidase: B9W14_01815.
  3'-CMP => Cytidine. 3'-CMP + H2O <=> Cytidine + Orthophosphate (R02370, EC 3.1.3.6). Catalysed by 5'/3'-nucleotidase: B9W14_01685; 2',3'-cyclic-nucleotide 2'-phosphodiesterase / 3'-nucleotidase / 5'-nucleotidase: B9W14_01815.

The pathway described above: Pyrimidine metabolism - Clostridium drakei
KEGG pathway cdrk00240
Class: Metabolism > Nucleotide metabolism

Modules complete in this genome:
  De novo pyrimidine biosynthesis, glutamine (+ PRPP) => UMP (M00051)
